One subsystem of EMBL GEMs Leptonema illini DSM 21528, a genome-scale metabolic model of Leptonema illini DSM 21528: 14 reactions and 10 genes.
The model file names no subsystems; reactions are grouped by the subsystem or pathway that their identifiers have in BiGG, VMH, KEGG or MetaCyc, so a group may be only a fragment of its pathway.

1. Adenosylhomocysteinase, EC 3.3.1.1
   S-Adenosyl-L-homocysteine + H2O <-> Adenosine + L-Homocysteine  (cytosol)
   Genes: WP_002775930.1

2. Methionine synthase, EC 2.1.1.13
   5-Methyltetrahydrofolate + L-Homocysteine -> H+ + L-Methionine + 5,6,7,8-Tetrahydrofolate  (cytosol)
   Genes: WP_002775938.1

3. Methionine adenosyltransferase, EC 2.5.1.6
   ATP + H2O + L-Methionine -> S-Adenosyl-L-methionine + Phosphate + Diphosphate  (cytosol)
   Genes: WP_002772321.1

4. Methionine oxidation (spontaneous)
   Hydrogen peroxide + L-Methionine -> H2O + L-Methionine Sulfoxide  (cytosol)
   Genes: none (spontaneous)

5. L-methionine-S-oxide reductase, EC 1.8.4.14
   L-Methionine Sulfoxide + Reduced thioredoxin -> H2O + L-Methionine + Oxidized thioredoxin  (cytosol)
   Genes: WP_002772774.1 or (WP_002769028.1 and WP_002772774.1) or (WP_002772774.1 and WP_002774525.1)

6. Methionine oxidation 2 (spontaneous)
   Hydrogen peroxide + L-Methionine -> H2O + L-methionine-R-sulfoxide  (cytosol)
   Genes: none (spontaneous)

7. L-methionine-R-sulfoxide reductase, EC 1.8.4.14
   L-methionine-R-sulfoxide + Reduced thioredoxin -> H2O + L-Methionine + Oxidized thioredoxin  (cytosol)
   Genes: WP_002770530.1 or (WP_002769028.1 and WP_002770530.1) or (WP_002770530.1 and WP_002774525.1)

8. METS, EC 2.1.1.13
   5-Methyltetrahydrofolate + L-Homocysteine -> L-Methionine + 5,6,7,8-Tetrahydrofolate  (cytosol)
   Genes: WP_002775938.1

9. Homoserine O trans acetylase, EC 2.3.1.31
   Acetyl-CoA + L-Homoserine <-> CoA + O Acetyl L homoserine  (cytosol)
   Genes: WP_002772218.1 or WP_002772219.1 or (WP_002772219.1 and WP_002772220.1)

10. O acetylhomoserine  thiol  lyase, EC 2.5.1.49
   Hydrogen sulfide + O Acetyl L homoserine -> Acetate + H+ + L-Homocysteine  (cytosol)
   Genes: WP_002772218.1

11. Homoserine O-succinyltransferase, EC 2.3.1.46
   L-Homoserine + Succinyl-CoA -> CoA + O-Succinyl-L-homoserine  (cytosol)

12. O-succinylhomoserine lyase (L-cysteine), EC 2.5.1.48
   L-Cysteine + O-Succinyl-L-homoserine -> L-Cystathionine + H+ + Succinate  (cytosol)
   Genes: WP_002772218.1

13. Cystathionine b-lyase, EC 4.4.1.8
   L-Cystathionine + H2O -> L-Homocysteine + Ammonium + Pyruvate  (cytosol)

14. O-succinylhomoserine lyase (H2S), EC 2.5.1.48
   Hydrogen sulfide + O-Succinyl-L-homoserine -> H+ + L-Homocysteine + Succinate  (cytosol)
   Genes: WP_002772218.1

Genes: WP_002775930.1, WP_002772218.1, WP_002772219.1, WP_002772220.1, WP_002772321.1, WP_002775938.1, WP_002772774.1, WP_002769028.1, WP_002774525.1, WP_002770530.1

Subsystem: Methionine Metabolism